AALP_AA1G334100 targets
Arabis alpina, PlantRegMap

Method: promoter scan with the factor's binding motif, no further support

Genes with the motif in their promoter (288):
AALP_AA1G005700 AALP_AA1G025800 AALP_AA1G026600 AALP_AA1G031900 AALP_AA1G032300 AALP_AA1G042300 AALP_AA1G045500 AALP_AA1G059700 AALP_AA1G064200 AALP_AA1G064600 AALP_AA1G071300 AALP_AA1G071500 AALP_AA1G072200 AALP_AA1G088400 AALP_AA1G144400 AALP_AA1G156900 AALP_AA1G160800 AALP_AA1G199300 AALP_AA1G216000 AALP_AA1G220600 AALP_AA1G225000 AALP_AA1G225300 AALP_AA1G225500 AALP_AA1G296000 AALP_AA1G303900
AALP_AA1G305000 AALP_AA1G332000 AALP_AA1G332100 AALP_AA1G343900 AALP_AA2G000900 AALP_AA2G010100 AALP_AA2G030500 AALP_AA2G054600 AALP_AA2G054700 AALP_AA2G055600 AALP_AA2G063000 AALP_AA2G064600 AALP_AA2G115700 AALP_AA2G133500 AALP_AA2G139100 AALP_AA2G152200 AALP_AA2G173300 AALP_AA2G189500 AALP_AA2G210900 AALP_AA2G254400 AALP_AA3G016400 AALP_AA3G017700 AALP_AA3G019900 AALP_AA3G028700 AALP_AA3G034200
AALP_AA3G035400 AALP_AA3G046800 AALP_AA3G048300 AALP_AA3G066600 AALP_AA3G078900 AALP_AA3G084300 AALP_AA3G086800 AALP_AA3G109300 AALP_AA3G109400 AALP_AA3G122100 AALP_AA3G138900 AALP_AA3G141200 AALP_AA3G146700 AALP_AA3G147100 AALP_AA3G149200 AALP_AA3G153900 AALP_AA3G154000 AALP_AA3G154800 AALP_AA3G164300 AALP_AA3G171800 AALP_AA3G173000 AALP_AA3G173100 AALP_AA3G221300 AALP_AA3G231900 AALP_AA3G232000
AALP_AA3G248100 AALP_AA3G267100 AALP_AA3G276400 AALP_AA3G287200 AALP_AA3G294300 AALP_AA3G296300 AALP_AA3G315200 AALP_AA3G351100 AALP_AA3G356500 AALP_AA3G363400 AALP_AA3G364200 AALP_AA4G005200 AALP_AA4G009700 AALP_AA4G010000 AALP_AA4G010400 AALP_AA4G020100 AALP_AA4G021600 AALP_AA4G036000 AALP_AA4G049300 AALP_AA4G056000 AALP_AA4G071800 AALP_AA4G085400 AALP_AA4G113400 AALP_AA4G120600 AALP_AA4G126600
AALP_AA4G156500 AALP_AA4G177500 AALP_AA4G179100 AALP_AA4G183800 AALP_AA4G197600 AALP_AA4G203400 AALP_AA4G203700 AALP_AA4G205700 AALP_AA4G224200 AALP_AA4G237200 AALP_AA4G243600 AALP_AA4G244900 AALP_AA4G264100 AALP_AA4G268100 AALP_AA5G039200 AALP_AA5G041100 AALP_AA5G041400 AALP_AA5G042200 AALP_AA5G043900 AALP_AA5G047500 AALP_AA5G060200 AALP_AA5G076100 AALP_AA5G076200 AALP_AA5G094700 AALP_AA5G100100
AALP_AA5G105000 AALP_AA5G118000 AALP_AA5G135700 AALP_AA5G158600 AALP_AA5G170700 AALP_AA5G173100 AALP_AA5G181600 AALP_AA5G186900 AALP_AA5G194200 AALP_AA5G237200 AALP_AA5G245100 AALP_AA5G247800 AALP_AA5G254300 AALP_AA5G256000 AALP_AA5G268400 AALP_AA5G271900 AALP_AA5G272400 AALP_AA5G273500 AALP_AA5G287300 AALP_AA5G288400 AALP_AA5G289400 AALP_AA6G014700 AALP_AA6G017500 AALP_AA6G028600 AALP_AA6G035100
AALP_AA6G039400 AALP_AA6G080800 AALP_AA6G091200 AALP_AA6G096700 AALP_AA6G116100 AALP_AA6G117100 AALP_AA6G127200 AALP_AA6G161200 AALP_AA6G166700 AALP_AA6G187000 AALP_AA6G210800 AALP_AA6G212500 AALP_AA6G233800 AALP_AA6G256300 AALP_AA6G259300 AALP_AA6G264800 AALP_AA6G271100 AALP_AA6G286400 AALP_AA6G286800 AALP_AA6G296900 AALP_AA6G305000 AALP_AA6G305800 AALP_AA6G320000 AALP_AA6G335300 AALP_AA6G342200
AALP_AA7G001200 AALP_AA7G005900 AALP_AA7G013600 AALP_AA7G017700 AALP_AA7G025300 AALP_AA7G050400 AALP_AA7G056300 AALP_AA7G061200 AALP_AA7G061600 AALP_AA7G066400 AALP_AA7G085300 AALP_AA7G086100 AALP_AA7G094700 AALP_AA7G097800 AALP_AA7G098600 AALP_AA7G103200 AALP_AA7G105400 AALP_AA7G113100 AALP_AA7G118100 AALP_AA7G130300 AALP_AA7G138800 AALP_AA7G149800 AALP_AA7G169600 AALP_AA7G175100 AALP_AA7G217200
AALP_AA7G238500 AALP_AA7G241600 AALP_AA7G247300 AALP_AA7G251500 AALP_AA7G276700 AALP_AA8G009100 AALP_AA8G015800 AALP_AA8G035300 AALP_AA8G037900 AALP_AA8G075700 AALP_AA8G097000 AALP_AA8G118200 AALP_AA8G121000 AALP_AA8G122100 AALP_AA8G124000 AALP_AA8G125900 AALP_AA8G138900 AALP_AA8G139300 AALP_AA8G143500 AALP_AA8G143800 AALP_AA8G162200 AALP_AA8G162600 AALP_AA8G171100 AALP_AA8G171700 AALP_AA8G221000
AALP_AA8G221900 AALP_AA8G222000 AALP_AA8G226300 AALP_AA8G268500 AALP_AA8G276600 AALP_AA8G276800 AALP_AA8G276900 AALP_AA8G285200 AALP_AA8G319500 AALP_AA8G339800 AALP_AA8G344000 AALP_AA8G344600 AALP_AA8G361000 AALP_AA8G362400 AALP_AA8G367600 AALP_AA8G373600 AALP_AA8G384000 AALP_AA8G384100 AALP_AA8G389300 AALP_AA8G401300 AALP_AA8G401600 AALP_AA8G418800 AALP_AA8G418900 AALP_AA8G432400 AALP_AA8G444500
AALP_AA8G449600 AALP_AA8G458300 AALP_AA8G458400 AALP_AA8G460300 AALP_AA8G471000 AALP_AA8G484800 AALP_AA8G485800 AALP_AA8G496500 AALP_AA8G504400 AALP_AAs39564U000100 AALP_AAs39947U000200 AALP_AAs41087U000100 AALP_AAs42262U000400 AALP_AAs42556U000200 AALP_AAs42697U000100 AALP_AAs46524U000300 AALP_AAs50735U000800 AALP_AAs51321U000800 AALP_AAs52006U000100 AALP_AAs52007U000600 AALP_AAs52881U000400 AALP_AAs53183U000100 AALP_AAs53210U000100 AALP_AAs54433U000100 AALP_AAs57869U000100
AALP_AAs59949U000300 AALP_AAs61751U000100 AALP_AAs62140U000300 AALP_AAs62857U000100 AALP_AAs67063U000200 AALP_AAs67432U000100 AALP_AAs69373U000300 AALP_AAs70827U000100 AALP_AAs71231U000100 AALP_AAs73563U000100 AALP_AAs74314U000100 AALP_AAs75065U000200 PFK
